Cell Envelope Biosynthesis in Pontibacter roseus DSM 17521
Subsystem of EMBL GEMs Pontibacter roseus DSM 17521, a genome-scale metabolic model of Pontibacter roseus DSM 17521. It holds 108 reactions and 42 genes.
The model file names no subsystems; reactions are grouped by the subsystem or pathway that their identifiers have in BiGG, VMH, KEGG or MetaCyc, so a group may be only a fragment of its pathway.

- Acetoacetyl-ACP + H+ + Nicotinamide adenine dinucleotide phosphate - reduced ⇌ (3R)-3-Hydroxyacyl-[acyl-carrier protein] + Nicotinamide adenine dinucleotide phosphate in the cytosol. 3-oxoacyl-[acyl-carrier-protein] reductase (n-C4:0) (EC 1.1.1.100), encoded by WP_018477389.1 or WP_018477981.1 or WP_018478920.1.
- (3R)-3-Hydroxyacyl-[acyl-carrier protein] → But-2-enoyl-[acyl-carrier protein] + H2O in the cytosol. 3-hydroxyacyl-[acyl-carrier-protein] dehydratase (n-C4:0) (EC 4.2.1.58), no gene assigned.
- But-2-enoyl-[acyl-carrier protein] + H+ + Nicotinamide adenine dinucleotide - reduced → Butyryl-ACP (n-C4:0ACP) + Nicotinamide adenine dinucleotide in the cytosol. Enoyl-[acyl-carrier-protein] reductase (NADH) (n-C4:0) (EC 2.3.1.-), encoded by WP_018479815.1.
- Butyryl-ACP (n-C4:0ACP) + H+ + Malonyl-[acyl-carrier protein] → 3-Oxohexanoyl-[acyl-carrier protein] + Acyl carrier protein + CO2 in the cytosol. 3-oxoacyl-[acyl-carrier-protein] synthase (n-C6:0) (EC 2.3.1.86), encoded by WP_026236215.1 or WP_026236322.1.
- 3-Oxohexanoyl-[acyl-carrier protein] + H+ + Nicotinamide adenine dinucleotide phosphate - reduced ⇌ (R)-3-Hydroxyhexanoyl-[acyl-carrier protein] + Nicotinamide adenine dinucleotide phosphate in the cytosol. 3-oxoacyl-[acyl-carrier-protein] reductase (n-C6:0) (EC 2.3.1.86), encoded by WP_018477389.1 or WP_018477981.1 or WP_018478920.1.
- (R)-3-Hydroxyhexanoyl-[acyl-carrier protein] → H2O + Trans-Hex-2-enoyl-[acyl-carrier protein] in the cytosol. 3-hydroxyacyl-[acyl-carrier-protein] dehydratase (n-C6:0) (EC 4.2.1.59), no gene assigned.
- H+ + Nicotinamide adenine dinucleotide - reduced + Trans-Hex-2-enoyl-[acyl-carrier protein] → Hexanoyl-ACP (n-C6:0ACP) + Nicotinamide adenine dinucleotide in the cytosol. Enoyl-[acyl-carrier-protein] reductase (NADH) (n-C6:0) (EC 2.3.1.-), encoded by WP_018479815.1.
- H+ + Hexanoyl-ACP (n-C6:0ACP) + Malonyl-[acyl-carrier protein] → 3-Oxooctanoyl-[acyl-carrier protein] + Acyl carrier protein + CO2 in the cytosol. 3-oxoacyl-[acyl-carrier-protein] synthase (n-C8:0) (EC 2.3.1.86), encoded by WP_026236215.1 or WP_026236322.1.
- 3-Oxooctanoyl-[acyl-carrier protein] + H+ + Nicotinamide adenine dinucleotide phosphate - reduced ⇌ (R)-3-Hydroxyoctanoyl-[acyl-carrier protein] + Nicotinamide adenine dinucleotide phosphate in the cytosol. 3-oxoacyl-[acyl-carrier-protein] reductase (n-C8:0) (EC 2.3.1.86), encoded by WP_018477389.1 or WP_018477981.1 or WP_018478920.1.
- (R)-3-Hydroxyoctanoyl-[acyl-carrier protein] → H2O + Trans-Oct-2-enoyl-[acyl-carrier protein] in the cytosol. 3-hydroxyacyl-[acyl-carrier-protein] dehydratase (n-C8:0) (EC 4.2.1.59), no gene assigned.
- H+ + Nicotinamide adenine dinucleotide - reduced + Trans-Oct-2-enoyl-[acyl-carrier protein] → Nicotinamide adenine dinucleotide + Octanoyl-ACP (n-C8:0ACP) in the cytosol. Enoyl-[acyl-carrier-protein] reductase (NADH) (n-C8:0) (EC 2.3.1.-), encoded by WP_018479815.1.
- H+ + Malonyl-[acyl-carrier protein] + Octanoyl-ACP (n-C8:0ACP) → 3-Oxodecanoyl-[acyl-carrier protein] + Acyl carrier protein + CO2 in the cytosol. 3-oxoacyl-[acyl-carrier-protein] synthase (n-C10:0) (EC 2.3.1.86), encoded by WP_026236215.1 or WP_026236322.1.
- 3-Oxodecanoyl-[acyl-carrier protein] + H+ + Nicotinamide adenine dinucleotide phosphate - reduced ⇌ (R)-3-Hydroxydecanoyl-[acyl-carrier protein] + Nicotinamide adenine dinucleotide phosphate in the cytosol. 3-oxoacyl-[acyl-carrier-protein] reductase (n-C10:0) (EC 2.3.1.86), encoded by WP_018477389.1 or WP_018477981.1 or WP_018478920.1.
- (R)-3-Hydroxydecanoyl-[acyl-carrier protein] → H2O + Trans-Dec-2-enoyl-[acyl-carrier protein] in the cytosol. 3-hydroxyacyl-[acyl-carrier-protein] dehydratase (n-C10:0) (EC 4.2.1.59), no gene assigned.
- H+ + Nicotinamide adenine dinucleotide - reduced + Trans-Dec-2-enoyl-[acyl-carrier protein] → Decanoyl-ACP (n-C10:0ACP) + Nicotinamide adenine dinucleotide in the cytosol. Enoyl-[acyl-carrier-protein] reductase (NADH) (n-C10:0) (EC 2.3.1.-), encoded by WP_018479815.1.
- Decanoyl-ACP (n-C10:0ACP) + H+ + Malonyl-[acyl-carrier protein] → 3-Oxododecanoyl-[acyl-carrier protein] + Acyl carrier protein + CO2 in the cytosol. 3-oxoacyl-[acyl-carrier-protein] synthase (n-C12:0) (EC 2.3.1.86), encoded by WP_026236215.1 or WP_026236322.1.
- 3-Oxododecanoyl-[acyl-carrier protein] + H+ + Nicotinamide adenine dinucleotide phosphate - reduced ⇌ (R)-3-Hydroxydodecanoyl-[acyl-carrier protein] + Nicotinamide adenine dinucleotide phosphate in the cytosol. 3-oxoacyl-[acyl-carrier-protein] reductase (n-C12:0) (EC 2.3.1.86), encoded by WP_018477389.1 or WP_018477981.1 or WP_018478920.1.
- (R)-3-Hydroxydodecanoyl-[acyl-carrier protein] → H2O + Trans-Dodec-2-enoyl-[acyl-carrier protein] in the cytosol. 3-hydroxyacyl-[acyl-carrier-protein] dehydratase (n-C12:0) (EC 4.2.1.59), no gene assigned.
- H+ + Nicotinamide adenine dinucleotide - reduced + Trans-Dodec-2-enoyl-[acyl-carrier protein] → Dodecanoyl-ACP (n-C12:0ACP) + Nicotinamide adenine dinucleotide in the cytosol. Enoyl-[acyl-carrier-protein] reductase (NADH) (n-C12:0) (EC 2.3.1.-), encoded by WP_018479815.1.
- Dodecanoyl-ACP (n-C12:0ACP) + H+ + Malonyl-[acyl-carrier protein] → 3-Oxotetradecanoyl-[acyl-carrier protein] + Acyl carrier protein + CO2 in the cytosol. 3-oxoacyl-[acyl-carrier-protein] synthase (n-C14:0) (EC 2.3.1.86), encoded by WP_026236215.1 or WP_026236322.1.
- 3-Oxotetradecanoyl-[acyl-carrier protein] + H+ + Nicotinamide adenine dinucleotide phosphate - reduced ⇌ (R)-3-Hydroxytetradecanoyl-[acyl-carrier protein] + Nicotinamide adenine dinucleotide phosphate in the cytosol. 3-oxoacyl-[acyl-carrier-protein] reductase (n-C14:0) (EC 2.3.1.86), encoded by WP_018477389.1 or WP_018477981.1 or WP_018478920.1.
- (R)-3-Hydroxytetradecanoyl-[acyl-carrier protein] → H2O + Trans-Tetradec-2-enoyl-[acyl-carrier protein] in the cytosol. 3-hydroxyacyl-[acyl-carrier-protein] dehydratase (n-C14:0) (EC 4.2.1.59), no gene assigned.
- H+ + Nicotinamide adenine dinucleotide - reduced + Trans-Tetradec-2-enoyl-[acyl-carrier protein] → Myristoyl-ACP (n-C14:0ACP) + Nicotinamide adenine dinucleotide in the cytosol. Enoyl-[acyl-carrier-protein] reductase (NADH) (n-C14:0) (EC 2.3.1.-), encoded by WP_018479815.1.
- H+ + Malonyl-[acyl-carrier protein] + Myristoyl-ACP (n-C14:0ACP) → 3-Oxohexadecanoyl-[acyl-carrier protein] + Acyl carrier protein + CO2 in the cytosol. 3-oxoacyl-[acyl-carrier-protein] synthase (n-C16:0) (EC 2.3.1.86), encoded by WP_026236215.1 or WP_026236322.1.
- 3-Oxohexadecanoyl-[acyl-carrier protein] + H+ + Nicotinamide adenine dinucleotide phosphate - reduced ⇌ R-3-hydroxypalmitoyl-[acyl-carrier protein] + Nicotinamide adenine dinucleotide phosphate in the cytosol. 3-oxoacyl-[acyl-carrier-protein] reductase (n-C16:0) (EC 2.3.1.86), encoded by WP_018477389.1 or WP_018477981.1 or WP_018478920.1.
- R-3-hydroxypalmitoyl-[acyl-carrier protein] → H2O + Trans-Hexadec-2-enoyl-[acyl-carrier protein] in the cytosol. 3-hydroxyacyl-[acyl-carrier-protein] dehydratase (n-C16:0) (EC 4.2.1.59), no gene assigned.
- H+ + Nicotinamide adenine dinucleotide - reduced + Trans-Hexadec-2-enoyl-[acyl-carrier protein] → Nicotinamide adenine dinucleotide + Palmitoyl-ACP (n-C16:0ACP) in the cytosol. Enoyl-[acyl-carrier-protein] reductase (NADH) (n-C16:0) (EC 1.3.1.9), encoded by WP_018479815.1.
- H+ + Malonyl-[acyl-carrier protein] + Palmitoyl-ACP (n-C16:0ACP) → 3-Oxooctadecanoyl-[acyl-carrier protein] + Acyl carrier protein + CO2 in the cytosol. 3-oxoacyl-[acyl-carrier-protein] synthase (n-C18:0) (EC 2.3.1.41), encoded by WP_026236215.1 or WP_026236322.1.
- 3-Oxooctadecanoyl-[acyl-carrier protein] + H+ + Nicotinamide adenine dinucleotide phosphate - reduced ⇌ (R)-3-Hydroxyoctadecanoyl-[acyl-carrier protein] + Nicotinamide adenine dinucleotide phosphate in the cytosol. 3-oxoacyl-[acyl-carrier-protein] reductase (n-C18:0) (EC 1.1.1.100), encoded by WP_018477389.1 or WP_018477981.1 or WP_018478920.1.
- (R)-3-Hydroxyoctadecanoyl-[acyl-carrier protein] → H2O + Trans-octadec-2-enoyl-[acyl-carrier protein] in the cytosol. 3-hydroxyacyl-[acyl-carrier-protein] dehydratase (n-C18:0) (EC 4.2.1.61), no gene assigned.
- H+ + Nicotinamide adenine dinucleotide - reduced + Trans-octadec-2-enoyl-[acyl-carrier protein] → Nicotinamide adenine dinucleotide + Octadecanoyl-ACP (n-C18:0ACP) in the cytosol. Enoyl-[acyl-carrier-protein] reductase (NADH) (n-C18:0) (EC 1.3.1.9), encoded by WP_018479815.1.
- H+ + Nicotinamide adenine dinucleotide phosphate - reduced + Trans-octadec-2-enoyl-[acyl-carrier protein] → Nicotinamide adenine dinucleotide phosphate + Octadecanoyl-ACP (n-C18:0ACP) in the cytosol. Enoyl-[acyl-carrier-protein] reductase (NADPH) (n-C18:0) (EC 1.3.1.10), encoded by WP_018479815.1.
- Acyl carrier protein + ATP + Tetradecanoate (n-C14:0) → AMP + Myristoyl-ACP (n-C14:0ACP) + Diphosphate in the cytosol. Acyl-[acyl-carrier-protein] synthetase (n-C14:0) (EC 6.2.1.20), no gene assigned.
- H2O + Myristoyl-ACP (n-C14:0ACP) → Acyl carrier protein + H+ + Tetradecanoate (n-C14:0) in the cytosol. Fatty-acyl-ACP hydrolase (EC 3.1.2.14), encoded by WP_018477856.1.
- Acyl carrier protein + ATP + Hexadecenoate (n-C16:1) → AMP + Cis-hexadec-9-enoyl-[acyl-carrier protein] (n-C16:1) + Diphosphate in the cytosol. Acyl-[acyl-carrier-protein] synthetase  (n-C16:1), no gene assigned.
- H+ + Cis-hexadec-9-enoyl-[acyl-carrier protein] (n-C16:1) + Malonyl-[acyl-carrier protein] → 3-oxo-cis-vacc-11-enoyl-[acyl-carrier protein] + Acyl carrier protein + CO2 in the cytosol. 3-oxoacyl-[acyl-carrier-protein] synthase (n-C18:1) (EC 2.3.1.179), encoded by WP_026236215.1 or WP_026236322.1.
- 3-oxo-cis-vacc-11-enoyl-[acyl-carrier protein] + H+ + Nicotinamide adenine dinucleotide phosphate - reduced → (R)-3-hydroxy-cis-vacc-11-enoyl-[acyl-carrier protein] + Nicotinamide adenine dinucleotide phosphate in the cytosol. 3-oxoacyl-[acyl-carrier-protein] reductase (n-C18:1) (EC 1.1.1.100), encoded by WP_018477389.1 or WP_018477981.1 or WP_018478920.1.
- (R)-3-hydroxy-cis-vacc-11-enoyl-[acyl-carrier protein] → H2O + Trans-3-cis-11-vacceoyl-[acyl-carrier protein] in the cytosol. 3-hydroxyacyl-[acyl-carrier-protein] dehydratase (n-C18:1) (EC 4.2.1.61), no gene assigned.
- H+ + Nicotinamide adenine dinucleotide - reduced + Trans-3-cis-11-vacceoyl-[acyl-carrier protein] → Nicotinamide adenine dinucleotide + Cis-octadec-11-enoyl-[acyl-carrier protein] (n-C18:1) in the cytosol. Enoyl-[acyl-carrier-protein] reductase (NADH) (n-C18:1) (EC 1.3.1.9), encoded by WP_018479815.1.
- H+ + Nicotinamide adenine dinucleotide phosphate - reduced + Trans-3-cis-11-vacceoyl-[acyl-carrier protein] → Nicotinamide adenine dinucleotide phosphate + Cis-octadec-11-enoyl-[acyl-carrier protein] (n-C18:1) in the cytosol. Enoyl-[acyl-carrier-protein] reductase (NADPH) (n-C18:1) (EC 1.3.1.10), encoded by WP_018479815.1.
- Acyl carrier protein + ATP + Octadecenoate (n-C18:1) → AMP + Cis-octadec-11-enoyl-[acyl-carrier protein] (n-C18:1) + Diphosphate in the cytosol. Acyl-[acyl-carrier-protein] synthetase  (n-C18:1), no gene assigned.
- Acyl carrier protein + ATP + Octadecanoate (n-C18:0) → AMP + Octadecanoyl-ACP (n-C18:0ACP) + Diphosphate in the cytosol. Acyl-[acyl-carrier-protein] synthetase  (n-C18:0) (EC 6.2.1.20), no gene assigned.
- Acyl carrier protein + ATP + Dodecanoate (n-C12:0) → AMP + Dodecanoyl-ACP (n-C12:0ACP) + Diphosphate in the cytosol. Acyl-[acyl-carrier-protein] synthetase  (n-C12:0) (EC 6.2.1.), no gene assigned.
- Dodecanoyl-ACP (n-C12:0ACP) + H2O → Acyl carrier protein + Dodecanoate (n-C12:0) + H+ in the cytosol. Fatty-acyl-ACP hydrolase (EC 3.1.2.21), encoded by WP_018477856.1.
- Acyl carrier protein + ATP + Decanoate (n-C10:0) → AMP + Decanoyl-ACP (n-C10:0ACP) + Diphosphate in the cytosol. Acyl-[acyl-carrier-protein] synthetase  (n-C10:0) (EC 6.2.1.20), no gene assigned.
- Decanoyl-ACP (n-C10:0ACP) + H2O → Acyl carrier protein + Decanoate (n-C10:0) + H+ in the cytosol. Fatty-acyl-ACP hydrolase (EC 3.1.2.21), encoded by WP_018477856.1.
- Acyl carrier protein + ATP + Octanoate (n-C8:0) → AMP + Octanoyl-ACP (n-C8:0ACP) + Diphosphate in the cytosol. Acyl-[acyl-carrier-protein] synthetase  (n-C8:0) (EC 6.2.1.), no gene assigned.
- H2O + Octanoyl-ACP (n-C8:0ACP) → Acyl carrier protein + H+ + Octanoate (n-C8:0) in the cytosol. Fatty-acyl-ACP hydrolase (EC 3.1.2.21), encoded by WP_018477856.1.
- H2O + Cis-hexadec-9-enoyl-[acyl-carrier protein] (n-C16:1) → Acyl carrier protein + H+ + Hexadecenoate (n-C16:1) in the cytosol. Fatty-acyl-ACP hydrolase (EC 3.1.2.14), encoded by WP_018477856.1.
- H2O + Palmitoyl-ACP (n-C16:0ACP) → Acyl carrier protein + H+ + Hexadecanoate (n-C16:0) in the cytosol. Fatty-acyl-ACP hydrolase (EC 3.1.2.14), encoded by WP_018477856.1.
- H+ + Nicotinamide adenine dinucleotide phosphate - reduced + Trans-Hexadec-2-enoyl-[acyl-carrier protein] → Nicotinamide adenine dinucleotide phosphate + Palmitoyl-ACP (n-C16:0ACP) in the cytosol. Enoyl-[acyl-carrier-protein] reductase (NADPH) (n-C16:0) (EC 1.3.1.10), encoded by WP_018479815.1.
- H+ + Nicotinamide adenine dinucleotide phosphate - reduced + Trans-Tetradec-2-enoyl-[acyl-carrier protein] → Myristoyl-ACP (n-C14:0ACP) + Nicotinamide adenine dinucleotide phosphate in the cytosol. Enoyl-[acyl-carrier-protein] reductase (NADPH) (n-C14:0) (EC 2.3.1.86), encoded by WP_018479815.1.
- H+ + Nicotinamide adenine dinucleotide phosphate - reduced + Trans-Dodec-2-enoyl-[acyl-carrier protein] → Dodecanoyl-ACP (n-C12:0ACP) + Nicotinamide adenine dinucleotide phosphate in the cytosol. Enoyl-[acyl-carrier-protein] reductase (NADPH) (n-C12:0) (EC 2.3.1.86), encoded by WP_018479815.1.
- H+ + Nicotinamide adenine dinucleotide phosphate - reduced + Trans-Dec-2-enoyl-[acyl-carrier protein] → Decanoyl-ACP (n-C10:0ACP) + Nicotinamide adenine dinucleotide phosphate in the cytosol. Enoyl-[acyl-carrier-protein] reductase (NADPH) (n-C10:0) (EC 2.3.1.86), encoded by WP_018479815.1.
- Trans-Dec-2-enoyl-[acyl-carrier protein] ⇌ Cis-dec-3-enoyl-[acyl-carrier protein] (n-C10:1) in the cytosol. Trans-2-decenoyl-ACP isomerase, no gene assigned.
- Cis-dec-3-enoyl-[acyl-carrier protein] (n-C10:1) + H+ + Malonyl-[acyl-carrier protein] → 3-oxo-cis-dodec-5-enoyl-[acyl-carrier protein] + Acyl carrier protein + CO2 in the cytosol. 3-oxoacyl-[acyl-carrier-protein] synthase (n-C12:1) (EC 2.3.1.41), encoded by WP_026236215.1 or WP_026236322.1.
- 3-oxo-cis-dodec-5-enoyl-[acyl-carrier protein] + H+ + Nicotinamide adenine dinucleotide phosphate - reduced → (R)-3-hydroxy-cis-dodec-5-enoyl-[acyl-carrier protein] + Nicotinamide adenine dinucleotide phosphate in the cytosol. 3-oxoacyl-[acyl-carrier-protein] reductase (n-C12:1) (EC 1.1.1.100), encoded by WP_018477389.1 or WP_018477981.1 or WP_018478920.1.
- (R)-3-hydroxy-cis-dodec-5-enoyl-[acyl-carrier protein] → H2O + Trans-3-cis-5-dodecenoyl-[acyl-carrier protein] in the cytosol. 3-hydroxyacyl-[acyl-carrier-protein] dehydratase (n-C12:1) (EC 4.2.1.61), no gene assigned.
- H+ + Nicotinamide adenine dinucleotide - reduced + Trans-3-cis-5-dodecenoyl-[acyl-carrier protein] → Cis-dodec-5-enoyl-[acyl-carrier protein] (n-C12:1) + Nicotinamide adenine dinucleotide in the cytosol. Enoyl-[acyl-carrier-protein] reductase (NADH) (n-C12:1) (EC 1.3.1.9), encoded by WP_018479815.1.
- Cis-dodec-5-enoyl-[acyl-carrier protein] (n-C12:1) + H+ + Malonyl-[acyl-carrier protein] → 3-oxo-cis-myristol-7-eoyl-[acyl-carrier protein] + Acyl carrier protein + CO2 in the cytosol. 3-oxoacyl-[acyl-carrier-protein] synthase (n-C14:1) (EC 2.3.1.41), encoded by WP_026236215.1 or WP_026236322.1.
- 3-oxo-cis-myristol-7-eoyl-[acyl-carrier protein] + H+ + Nicotinamide adenine dinucleotide phosphate - reduced → (R)-3-hydroxy-cis-myristol-7-eoyl-[acyl-carrier protein] + Nicotinamide adenine dinucleotide phosphate in the cytosol. 3-oxoacyl-[acyl-carrier-protein] reductase (n-C14:1) (EC 1.1.1.100), encoded by WP_018477389.1 or WP_018477981.1 or WP_018478920.1.
- (R)-3-hydroxy-cis-myristol-7-eoyl-[acyl-carrier protein] → H2O + Trans-3-cis-7-myristoleoyl-[acyl-carrier protein] in the cytosol. 3-hydroxyacyl-[acyl-carrier-protein] dehydratase (n-C14:1) (EC 4.2.1.61), no gene assigned.
- H+ + Nicotinamide adenine dinucleotide - reduced + Trans-3-cis-7-myristoleoyl-[acyl-carrier protein] → Nicotinamide adenine dinucleotide + Cis-tetradec-7-enoyl-[acyl-carrier protein] (n-C14:1) in the cytosol. Enoyl-[acyl-carrier-protein] reductase (NADH) (n-C14:1) (EC 1.3.1.9), encoded by WP_018479815.1.
- H+ + Malonyl-[acyl-carrier protein] + Cis-tetradec-7-enoyl-[acyl-carrier protein] (n-C14:1) → 3-oxo-cis-palm-9-eoyl-[acyl-carrier protein] + Acyl carrier protein + CO2 in the cytosol. 3-oxoacyl-[acyl-carrier-protein] synthase (n-C16:1) (EC 2.3.1.41), encoded by WP_026236215.1 or WP_026236322.1.
- 3-oxo-cis-palm-9-eoyl-[acyl-carrier protein] + H+ + Nicotinamide adenine dinucleotide phosphate - reduced → (R)-3-hydroxy-cis-palm-9-eoyl-[acyl-carrier protein] + Nicotinamide adenine dinucleotide phosphate in the cytosol. 3-oxoacyl-[acyl-carrier-protein] reductase (n-C16:1) (EC 1.1.1.100), encoded by WP_018477389.1 or WP_018477981.1 or WP_018478920.1.
- (R)-3-hydroxy-cis-palm-9-eoyl-[acyl-carrier protein] → H2O + Trans-3-cis-9-palmitoleoyl-[acyl-carrier protein] in the cytosol. 3-hydroxyacyl-[acyl-carrier-protein] dehydratase (n-C16:1) (EC 4.2.1.61), no gene assigned.
- H+ + Nicotinamide adenine dinucleotide - reduced + Trans-3-cis-9-palmitoleoyl-[acyl-carrier protein] → Cis-hexadec-9-enoyl-[acyl-carrier protein] (n-C16:1) + Nicotinamide adenine dinucleotide in the cytosol. Enoyl-[acyl-carrier-protein] reductase (NADH) (n-C16:1) (EC 1.3.1.9), encoded by WP_018479815.1.
- H+ + Nicotinamide adenine dinucleotide phosphate - reduced + Trans-3-cis-9-palmitoleoyl-[acyl-carrier protein] → Cis-hexadec-9-enoyl-[acyl-carrier protein] (n-C16:1) + Nicotinamide adenine dinucleotide phosphate in the cytosol. Enoyl-[acyl-carrier-protein] reductase (NADPH) (n-C16:1) (EC 1.3.1.10), encoded by WP_018479815.1.
- H+ + Nicotinamide adenine dinucleotide phosphate - reduced + Trans-3-cis-7-myristoleoyl-[acyl-carrier protein] → Nicotinamide adenine dinucleotide phosphate + Cis-tetradec-7-enoyl-[acyl-carrier protein] (n-C14:1) in the cytosol. Enoyl-[acyl-carrier-protein] reductase (NADPH) (n-C14:1) (EC 1.3.1.10), encoded by WP_018479815.1.
- H+ + Nicotinamide adenine dinucleotide phosphate - reduced + Trans-3-cis-5-dodecenoyl-[acyl-carrier protein] → Cis-dodec-5-enoyl-[acyl-carrier protein] (n-C12:1) + Nicotinamide adenine dinucleotide phosphate in the cytosol. Enoyl-[acyl-carrier-protein] reductase (NADPH) (n-C12:1) (EC 1.3.1.10), encoded by WP_018479815.1.
- H+ + Nicotinamide adenine dinucleotide phosphate - reduced + Trans-Oct-2-enoyl-[acyl-carrier protein] → Nicotinamide adenine dinucleotide phosphate + Octanoyl-ACP (n-C8:0ACP) in the cytosol. Enoyl-[acyl-carrier-protein] reductase (NADPH) (n-C8:0) (EC 2.3.1.86), encoded by WP_018479815.1.
- H+ + Nicotinamide adenine dinucleotide phosphate - reduced + Trans-Hex-2-enoyl-[acyl-carrier protein] → Hexanoyl-ACP (n-C6:0ACP) + Nicotinamide adenine dinucleotide phosphate in the cytosol. Enoyl-[acyl-carrier-protein] reductase (NADPH) (n-C6:0) (EC 2.3.1.86), encoded by WP_018479815.1.
- But-2-enoyl-[acyl-carrier protein] + H+ + Nicotinamide adenine dinucleotide phosphate - reduced → Butyryl-ACP (n-C4:0ACP) + Nicotinamide adenine dinucleotide phosphate in the cytosol. Enoyl-[acyl-carrier-protein] reductase (NADPH) (n-C4:0) (EC 2.3.1.86), encoded by WP_018479815.1.
- 2 D-Alanine + ATP ⇌ ADP + D-Alanyl-D-alanine + H+ + Phosphate in the cytosol. D-alanine-D-alanine ligase (reversible) (EC 6.3.2.4), encoded by WP_018478509.1.
- D-Alanyl-D-alanine + ATP + UDP-N-acetylmuramoyl-L-alanyl-D-gamma-glutamyl-meso-2,6-diaminopimelate → ADP + H+ + Phosphate + UDP-N-acetylmuramoyl-L-alanyl-D-glutamyl-meso-2,6-diaminopimeloyl-D-alanyl-D-alanine in the cytosol. UDP-N-acetylmuramoyl-L-alanyl-D-glutamyl-meso-2,6-diaminopimeloyl-D-alanyl-D-alanine synthetase (EC 6.3.2.10), encoded by WP_018476650.1.
- Undecaprenyl phosphate + UDP-N-acetylmuramoyl-L-alanyl-D-glutamyl-meso-2,6-diaminopimeloyl-D-alanyl-D-alanine → Undecaprenyl-diphospho-N-acetylmuramoyl-L-alanyl-D-glutamyl-meso-2,6-diaminopimeloyl-D-alanyl-D-alanine + UMP in the cytosol. Phospho-N-acetylmuramoyl-pentapeptide-transferase (meso-2,6-diaminopimelate) (EC 2.7.8.13), encoded by WP_018478429.1.
- UDP-N-acetyl-D-glucosamine + Undecaprenyl-diphospho-N-acetylmuramoyl-L-alanyl-D-glutamyl-meso-2,6-diaminopimeloyl-D-alanyl-D-alanine → H+ + Undecaprenyl-diphospho-N-acetylmuramoyl-(N-acetylglucosamine)-L-ala-D-glu-meso-2,6-diaminopimeloyl-D-ala-D-ala + UDP in the cytosol. UDP-N-acetylglucosamine-N-acetylmuramyl-(pentapeptide)pyrophosphoryl-undecaprenol N-acetylglucosamine transferase (EC 2.4.1.227), encoded by WP_018478432.1.
- H2O + Tetradecanoyl-CoA (n-C14:0CoA) → Coenzyme A + H+ + Tetradecanoate (n-C14:0) in the cytosol. Fatty-acid-CoA thioesterase (tetradecanoate) (EC 3.1.2.2), encoded by WP_018477943.1.
- H2O + Palmitoyl-CoA (n-C16:0CoA) → Coenzyme A + H+ + Hexadecanoate (n-C16:0) in the cytosol. Fatty-acid-CoA thioesterase (hexadecanoate) (EC 3.1.2.22), encoded by WP_018477943.1.
- ATP [cytosol] + Coenzyme A [cytosol] + Dodecanoate (n-C12:0) [periplasm] + H+ [periplasm] → AMP [cytosol] + Dodecanoyl-CoA (n-C12:0CoA) [cytosol] + H+ [cytosol] + Diphosphate [cytosol]. Fatty-acid-CoA ligase (dodecanoate transport via vectoral Co-A coupling), no gene assigned.
- ATP [cytosol] + Coenzyme A [cytosol] + H+ [periplasm] + Tetradecenoate (n-C14:1) [periplasm] → AMP [cytosol] + H+ [cytosol] + Diphosphate [cytosol] + Tetradecenoyl-CoA (n-C14:1CoA) [cytosol]. Fatty-acid-CoA ligase (tetradecenoate transport via vectoral Co-A coupling), no gene assigned.
- ATP [cytosol] + Coenzyme A [cytosol] + H+ [periplasm] + Hexadecenoate (n-C16:1) [periplasm] → AMP [cytosol] + H+ [cytosol] + Hexadecenoyl-CoA (n-C16:1CoA) [cytosol] + Diphosphate [cytosol]. Fatty-acid-CoA ligase (hexadecenoate transport via vectoral Co-A coupling), no gene assigned.
- H2O + Hexadecenoyl-CoA (n-C16:1CoA) → Coenzyme A + H+ + Hexadecenoate (n-C16:1) in the cytosol. Fatty-acid-CoA thioesterase (hexadecenoate), encoded by WP_018477943.1.
- ATP [cytosol] + Coenzyme A [cytosol] + H+ [periplasm] + Octadecenoate (n-C18:1) [periplasm] → AMP [cytosol] + H+ [cytosol] + Octadecenoyl-CoA (n-C18:1CoA) [cytosol] + Diphosphate [cytosol]. Fatty-acid-CoA ligase (octadecenoate transport via vectoral Co-A coupling), no gene assigned.
- Acetyl-CoA + D-Glucosamine 1-phosphate → N-Acetyl-D-glucosamine 1-phosphate + Coenzyme A + H+ in the cytosol. Glucosamine-1-phosphate N-acetyltransferase (EC 2.3.1.157), encoded by WP_018476946.1 or WP_018479253.1.
- N-Acetyl-D-glucosamine 1-phosphate + H+ + UTP → Diphosphate + UDP-N-acetyl-D-glucosamine in the cytosol. UDP-N-acetylglucosamine diphosphorylase (EC 2.7.7.23), encoded by WP_018476946.1 or WP_018479253.1.
- UDP-N-acetyl-D-glucosamine + Undecaprenyl phosphate → UMP + Undecaprenyl diphospho N-acetyl-glucosamine in the cytosol. UDP-N-acetylglucosamine:undecaprenylphosphate N-acetylglucosamine -1-phosphate transferase, encoded by WP_018478186.1.
- Phosphoenolpyruvate + UDP-N-acetyl-D-glucosamine → Phosphate + UDP-N-acetyl-3-O-(1-carboxyvinyl)-D-glucosamine in the cytosol. UDP-N-acetylglucosamine 1-carboxyvinyltransferase (EC 2.5.1.7), encoded by WP_018478309.1.
- H+ + Nicotinamide adenine dinucleotide phosphate - reduced + UDP-N-acetyl-3-O-(1-carboxyvinyl)-D-glucosamine → Nicotinamide adenine dinucleotide phosphate + UDP-N-acetylmuramate in the cytosol. UDP-N-acetylenolpyruvoylglucosamine reductase (EC 1.3.1.98), encoded by WP_018478312.1.
- L-Alanine + ATP + UDP-N-acetylmuramate → ADP + H+ + Phosphate + UDP-N-acetylmuramoyl-L-alanine in the cytosol. UDP-N-acetylmuramoyl-L-alanine synthetase (EC 6.3.2.8), encoded by WP_018478433.1.
- ATP + D-Glutamate + UDP-N-acetylmuramoyl-L-alanine → ADP + H+ + Phosphate + UDP-N-acetylmuramoyl-L-alanyl-D-glutamate in the cytosol. UDP-N-acetylmuramoyl-L-alanyl-D-glutamate synthetase (EC 6.3.2.9), encoded by WP_018478430.1.
- Meso-2,6-Diaminoheptanedioate + ATP + UDP-N-acetylmuramoyl-L-alanyl-D-glutamate → ADP + H+ + Phosphate + UDP-N-acetylmuramoyl-L-alanyl-D-gamma-glutamyl-meso-2,6-diaminopimelate in the cytosol. UDP-N-acetylmuramoyl-L-alanyl-D-glutamyl-meso-2,6-diaminopimelate synthetase (EC 6.3.2.13), encoded by WP_018478428.1.
- DTTP + D-Glucose 1-phosphate + H+ → DTDPglucose + Diphosphate in the cytosol. Glucose-1-phosphate thymidylyltransferase (EC 2.7.7.24), encoded by WP_018478603.1 or WP_018478901.1 or WP_018479680.1.
- DTDPglucose → DTDP-4-dehydro-6-deoxy-D-glucose + H2O in the cytosol. DTDPglucose 4,6-dehydratase (EC 4.2.1.46), encoded by WP_018478604.1 or WP_018478900.1 or WP_018479658.1 or WP_026236512.1.
- DTDP-4-dehydro-6-deoxy-D-glucose → DTDP-4-dehydro-6-deoxy-L-mannose in the cytosol. DTDP-4-dehydrorhamnose 3,5-epimerase (EC 5.1.3.13), encoded by WP_018476649.1 or WP_018478605.1 or WP_018479681.1.
- DTDP-4-dehydro-6-deoxy-L-mannose + H+ + Nicotinamide adenine dinucleotide phosphate - reduced → DTDP-L-rhamnose + Nicotinamide adenine dinucleotide phosphate in the cytosol. DTDP-4-dehydrorhamnose reductase (EC 1.1.1.133), encoded by WP_018476951.1.
- D-Glucose 1-phosphate + H+ + UTP → Diphosphate + UDPglucose in the cytosol. UTP-glucose-1-phosphate uridylyltransferase (irreversible) (EC 2.7.7.9), encoded by WP_018476194.1.
- H2O + 2 Nicotinamide adenine dinucleotide + UDPglucose → 3 H+ + 2 Nicotinamide adenine dinucleotide - reduced + UDP-D-glucuronate in the cytosol. UDPglucose 6-dehydrogenase (EC 1.1.1.22), encoded by WP_018479850.1.
- D-Fructose 6-phosphate + L-Glutamine → D-Glucosamine 6-phosphate + L-Glutamate in the cytosol. Glutamine-fructose-6-phosphate transaminase (EC 2.6.1.16), encoded by WP_026236125.1.
- D-Glutamate ⇌ L-Glutamate in the cytosol. Glutamate racemase (EC 5.1.1.3), encoded by WP_018478377.1.
- H2O + 1D-myo-Inositol 1-phosphate → Myo-Inositol + Phosphate in the cytosol. Myo-inositol 1-phosphatase (EC 3.1.3.25), encoded by WP_018476328.1.
- H2O + Undecaprenyl diphosphate → H+ + Phosphate + Undecaprenyl phosphate in the cytosol. Undecaprenyl-diphosphatase, encoded by WP_018477451.1 or WP_018477948.1.
- Undecaprenyl phosphate + Uridine 5''-diphospho-{beta}-4-deoxy-4-amino-L-arabinose → Undecaprenyl phosphate-4-amino-4-deoxy-L-arabinose + UDP in the cytosol. Undecaprenyl phosphate 4-amino-4-deoxy L-arabinose synthase, encoded by WP_018478341.1.
- H2O + Undecaprenyl diphosphate → H+ + Phosphate + Undecaprenyl phosphate in the extracellular space. Undecaprenyl-diphosphatase (periplasm), encoded by WP_018477451.1.
- H2O + Undecaprenyl diphosphate → H+ + Phosphate + Undecaprenyl phosphate in the periplasm. Undecaprenyl-diphosphatase (periplasm), encoded by WP_018477948.1.
- UDPgalactose → UDP-D-galacto-1,4-furanose in the cytosol. UDPgalactopyranose mutase (EC 5.4.99.9), encoded by WP_018479182.1.
- GDP-D-mannose + H2O → GMP + 2 H+ + D-Mannose 1-phosphate in the cytosol. GDP-mannose phyrophosphatase (EC 3.6.1.21), encoded by WP_018479169.1.
- GDP + H+ + D-Mannose 1-phosphate → GDP-D-mannose + Phosphate in the cytosol. Mannose-1-phosphate guanylyltransferase (GDP) (EC 2.7.7.22), encoded by WP_018476983.1.